Carbohydrate-active enzymes of one genome, by CAZy family (locus or protein name [GenBank protein]).
Glycoside Hydrolases (GH) in 15 proteins; GlycosylTransferases (GT) in 30 proteins; Polysaccharide Lyases (PL) in 1 proteins; Carbohydrate Esterases (CE) in 2 proteins; Carbohydrate-Binding Modules (CBM) in 8 proteins

GH3 (1): ACCC68_04785 [XER27197.1]
GH5 (1): ACCC68_07680 [XER25179.1]
GH18 (2): ACCC68_06225 (fragment) [XER27477.1]; ACCC68_06235 (fragment) [XER27479.1]
GH23 (1): ACCC68_09495 [XER25522.1]
GH23+CBM50+CBM50 (1): ACCC68_01040 [XER26492.1]
GH33+GH33 (1): ACCC68_11440 [XER25890.1]
GH73+CBM50 (1): ACCC68_03265 [XER26911.1]
GH99 (1): ACCC68_05565 [XER27347.1]
GH113 (1): ACCC68_12370 [XER26065.1]
GH114 (2): ACCC68_09580 [XER25537.1]; ACCC68_04765 [XER27193.1]
GH166 (1): ACCC68_02315 [XER26732.1]
GH171 (1): ACCC68_07140 [XER25078.1]
GT2 (9): ACCC68_06250 [XER27482.1]; ACCC68_12400 [XER26071.1]; ACCC68_07960 [XER25235.1]; ACCC68_13435 [XER26271.1]; ACCC68_13400 [XER26264.1]; ACCC68_07665 [XER25176.1]; ACCC68_03755 [XER27005.1]; ACCC68_12395 [XER26070.1]; ACCC68_12740 [XER26137.1]
GT2+GT2 (1): ACCC68_06620 [XER27553.1]
GT4 (9): ACCC68_13415 [XER26267.1]; ACCC68_12565 [XER26104.1]; ACCC68_13425 [XER26269.1]; ACCC68_03760 [XER27006.1]; ACCC68_02325 (PelF) [XER26734.1]; ACCC68_10175 [XER25648.1]; ACCC68_04835 [XER27207.1]; ACCC68_04840 [XER27208.1]; ACCC68_06555 (BshA) [XER27540.1]
GT5 (1): ACCC68_01220 (fragment) [XER26526.1]
GT19 (1): ACCC68_10925 (LpxB) [XER25791.1]
GT28 (1): ACCC68_02400 (MurG) [XER26748.1]
GT30 (1): ACCC68_01390 [XER26560.1]
GT51 (2): ACCC68_07590 (PbpC) [XER25164.1]; ACCC68_01060 [XER26496.1]
GT119 (2): ACCC68_02630 (RodA) [XER26788.1]; ACCC68_02395 [XER26747.1]
GTnc (3): ACCC68_07110 [XER25074.1]; ACCC68_07685 [XER25180.1]; ACCC68_03375 [XER26931.1]
PL8 (1): ACCC68_08960 [XER25422.1]
CE11 (1): ACCC68_06370 [XER27504.1]
CE14 (1): ACCC68_09160 (Bshb1) [XER25461.1]
CBM5 (1): ACCC68_07505 [XER25147.1]
CBM5+CBM73+GH18 (1): ACCC68_06230 (fragment) [XER27478.1]
CBM32+CBM32 (1): ACCC68_00600 [XER26408.1]
CBM50 (1): ACCC68_12855 (LysM) [XER26160.1]
CBM50+CBM50 (1): ACCC68_06220 [XER27476.1]

This is Tenacibaculum maritimum 42-19.